# Two-component system - Anaeromyxobacter oryzae
KEGG pathway aory02020
Organism: Anaeromyxobacter oryzae (Prokaryotes > Bacteria > Myxococcota > Anaeromyxobacter)
Projected from a reference pathway through KEGG orthologs, so not all of it need apply to this organism.
Class: Environmental Information Processing > Signal transduction

[Interactions and regulation (reference wiring, genes placed by orthology)]
- Orthophosphate is linked to AMOR_29990 [phoR] (relation type not given).
- AMOR_29990 [phoR] activates phoB and AMOR_03460 [phoB1] by phosphorylation.
- Potassium cation activates kdpD/AMOR_31490 [kdpD].
- kdpD/AMOR_31490 [kdpD] activates AMOR_31430 [kdpE] by phosphorylation.
- AMOR_31430 [kdpE] induces expression of kdpA, kdpB and kdpC.
- glnD activates glnB_1/glnB_2.
- glnB_1/glnB_2 activates gnfL_1.
- gnfL_1 activates AMOR_23830 [glnG] by phosphorylation.
- AMOR_23830 [glnG] induces expression of glnA.
- Zinc cation/Lead is linked to AMOR_52410 [zraS] (relation type not given).
- AMOR_52410 [zraS] activates AMOR_23690 [zraR] group (AMOR_23690 [zraR], AMOR_33410 [zraR], AMOR_35060 [zraR], AMOR_13250 [zraR], AMOR_31980 [zraR], AMOR_41560 [zraR], AMOR_45910 [zraR]) by phosphorylation.
- Nitrogen is linked to gnfL_1 (relation type not given).
- AMOR_58320 [atoC] group (AMOR_58320 [atoC], AMOR_56340 [atoC], AMOR_20370 [atoC], AMOR_21980 [atoC], AMOR_32910 [atoC], AMOR_50050 [atoC]) induces expression of atoB.
- The complex of cheA40H/AMOR_32580 [cheA]/AMOR_32480 [cheA] + mcp44H group (mcp44H, mcp_1, mcp_2, AMOR_04660 [mcp], AMOR_16160 [mcp], AMOR_30430 [mcp], AMOR_31860 [mcp], AMOR_36450 [mcp]) + AMOR_24650 [cheW]/AMOR_32550 [cheW]/AMOR_32470 [cheW] activates cheY1/cheY/cheY40H-4 and cheB_1 group (cheB_1, cheB2, cheB_2, cheB_3, cheB3, cheB_4, AMOR_37750 [cheB], AMOR_37600 [cheBR]) by phosphorylation.
- cheB_1 group inhibits mcp44H group by demethylation.
- cheR-1 group (cheR-1, cheR, cheR40H, AMOR_37600 [cheBR]) activates mcp44H group by methylation.
- AMOR_54560 [regA] induces expression of nifA, ccoN and AMOR_36710 [cydA].

[Genes]
- AMOR_29990: PAS domain-containing sensor histidine kinase [K07636; EC 2.7.13.3]
- phoB (AMOR_29980): DNA-binding response regulator [K07657]
- AMOR_03460: hypothetical protein [K07658]
- AMOR_30010: phosphate-binding protein [K02040]
- degP_1 (AMOR_10070): peptidase [K04771; EC 3.4.21.107]
- degP_2 (AMOR_56220): peptidase [K04771; EC 3.4.21.107]
- AMOR_13210: serine protease [K04771; EC 3.4.21.107]
- AMOR_02570: RND transporter [K07799]
- AMOR_41370: hypothetical protein [K07799]
- AMOR_41380: resistance-nodulation-cell division efflux transporter [K07788]
- AMOR_22040: cation transporter [K07787]
- AMOR_49720: hypothetical protein [K07787]
- AMOR_50990: cation transporter [K07787]
- kdpD (AMOR_31440): two-component sensor histidine kinase [K07646; EC 2.7.13.3]
- AMOR_31490: hypothetical protein [K07646; EC 2.7.13.3]
- AMOR_31430: DNA-binding response regulator [K07667]
- kdpA (AMOR_31520): potassium-transporting ATPase potassium-binding subunit [K01546]
- kdpB (AMOR_31510): potassium-transporting ATPase ATP-binding subunit [K01547; EC 7.2.2.6]
- kdpC (AMOR_31500): potassium-transporting ATPase KdpC subunit [K01548]
- AMOR_31760: histidine kinase [K07649; EC 2.7.13.3]
- AMOR_28870: hypothetical protein [K07793]
- AMOR_31810: membrane protein [K07793]
- AMOR_28860: hypothetical protein [K07795]
- AMOR_27470: cytochrome oxidase assembly protein [K02259; EC 1.17.99.9]
- dnaA (AMOR_25130): chromosomal replication initiator protein DnaA [K02313]
- AMOR_48890: hypothetical protein [K14205; EC 2.3.2.3]
- AMOR_17360: D-alanyl-D-alanine dipeptidase [K08641; EC 3.4.13.22]
- citD (AMOR_21370): citrate lyase acyl carrier protein [K01646]
- citE (AMOR_21390): citrate lyase subunit beta [K01644; EC 4.1.3.34]
- AMOR_27240: CoA ester lyase [K01644; EC 4.1.3.34]
- AMOR_21400: citrate lyase subunit alpha [K01643; EC 2.8.3.10]
- dcuB (AMOR_03190): anaerobic C4-dicarboxylate transporter [K07792]
- AMOR_02660: nitrate reductase subunit alpha [K00370; EC 1.7.5.1, 1.7.99.-]
- narG (AMOR_13160): nitrate reductase subunit alpha [K00370; EC 1.7.5.1, 1.7.99.-]
- AMOR_02670: nitrate reductase subunit beta [K00371; EC 1.7.5.1, 1.7.99.-]
- narH (AMOR_13150): nitrate reductase subunit beta [K00371; EC 1.7.5.1, 1.7.99.-]
- pilA1 (AMOR_01980): pilin subunit protein [K02651]
- AMOR_02040: type II/IV secretion system-related protein [K02283; EC 7.4.2.8]
- glnD (AMOR_55600): bifunctional uridylyltransferase/uridylyl-removing enzyme [K00990; EC 2.7.7.59]
- glnB_1 (AMOR_23810): nitrogen regulatory protein P-II 1 [K04751]
- glnB_2 (AMOR_41340): nitrogen regulatory protein P-II 1 [K04751]
- gnfL_1 (AMOR_23820): PAS domain-containing sensor histidine kinase [K07708; EC 2.7.13.3]
- AMOR_23830: sigma-54-dependent Fis family transcriptional regulator [K07712]
- glnA (AMOR_23880): glutamine synthetase [K01915; EC 6.3.1.2]
- nifA (AMOR_47960): sigma-54-dependent Fis family transcriptional regulator [K02584]
- AMOR_52410: hybrid sensor histidine kinase/response regulator [K07709; EC 2.7.13.3]
- AMOR_23690: acetoacetate metabolism regulatory protein AtoC [K07713]
- AMOR_33410: acetoacetate metabolism regulatory protein AtoC [K07713]
- AMOR_35060: acetoacetate metabolism regulatory protein AtoC [K07713]
- AMOR_13250: hypothetical protein [K07713]
- AMOR_31980: DNA-binding response regulator [K07713]
- AMOR_41560: acetoacetate metabolism regulatory protein AtoC [K07713]
- AMOR_45910: hypothetical protein [K07713]
- AMOR_58320: acetoacetate metabolism regulatory protein AtoC [K07714]
- AMOR_56340: acetoacetate metabolism regulatory protein AtoC [K07714]
- AMOR_20370: acetoacetate metabolism regulatory protein AtoC [K07714]
- AMOR_21980: acetoacetate metabolism regulatory protein AtoC [K07714]
- AMOR_32910: acetoacetate metabolism regulatory protein AtoC [K07714]
- AMOR_50050: sigma-54-dependent Fis family transcriptional regulator [K07714]
- atoB (AMOR_05910): acetyl-CoA acetyltransferase [K00626; EC 2.3.1.9]
- dctA (AMOR_01130): C4-dicarboxylate transport protein [K11103]
- AMOR_26220: acetoacetate metabolism regulatory protein AtoC [K02667]
- AMOR_26300: Fis family transcriptional regulator [K02667]
- pilR (AMOR_32720): acetoacetate metabolism regulatory protein AtoC [K02667]
- rpoN (AMOR_22770): RNA polymerase sigma-54 factor [K03092]
- AMOR_31470: sigma-54-dependent Fis family transcriptional regulator [K11384]
- algB (AMOR_35580): alginate biosynthesis transcriptional regulatory protein AlgB [K11384]
- AMOR_03720: hydrogenase small subunit [K06282; EC 1.12.99.6]
- hybS_1 (AMOR_21750): oxidoreductase [K06282; EC 1.12.99.6]
- hysB (AMOR_30450): iron hydrogenase [K06282; EC 1.12.99.6]
- hybS_2 (AMOR_31140): oxidoreductase [K06282; EC 1.12.99.6]
- AMOR_03710: hydrogenase [K06281; EC 1.12.99.6]
- hybL_1 (AMOR_21780): hydrogenase 2 large subunit [K06281; EC 1.12.99.6]
- hybL_2 (AMOR_31110): hydrogenase 2 large subunit [K06281; EC 1.12.99.6]
- cheR-1 (AMOR_32460): chemotaxis protein methyltransferase [K00575; EC 2.1.1.80]
- cheR (AMOR_44820): chemotaxis protein CheR [K00575; EC 2.1.1.80]
- cheR40H (AMOR_48860): chemotaxis protein methyltransferase [K00575; EC 2.1.1.80]
- AMOR_37600: protein-glutamate methylesterase [K13924; EC 2.1.1.80, 3.1.1.61]
- mcp44H (AMOR_24660): methyl-accepting chemotaxis protein [K03406]
- AMOR_04660: hypothetical protein [K03406]
- mcp_1 (AMOR_16150): methyl-accepting chemotaxis protein [K03406]
- AMOR_16160: methyl-accepting chemotaxis protein [K03406]
- AMOR_30430: hypothetical protein [K03406]
- AMOR_31860: hypothetical protein [K03406]
- mcp_2 (AMOR_32440): methyl-accepting chemotaxis protein [K03406]
- AMOR_36450: hypothetical protein [K03406]
- AMOR_24650: hypothetical protein [K03408]
- AMOR_32550: hypothetical protein [K03408]
- AMOR_32470: chemotaxis protein CheW [K03408]
- AMOR_32580: hybrid sensor histidine kinase/response regulator [K03407; EC 2.7.13.3]
- AMOR_32480: hypothetical protein [K03407; EC 2.7.13.3]
- cheA40H (AMOR_48810): chemotaxis protein CheA [K03407; EC 2.7.13.3]
- cheY1 (AMOR_00850): response regulator [K03413]
- cheY (AMOR_24640): chemotaxis protein CheY [K03413]
- cheY40H-4 (AMOR_48880): response regulator [K03413]
- cheB_1 (AMOR_17530): chemotaxis response regulator protein-glutamate methylesterase [K03412; EC 3.1.1.61, 3.5.1.44]
- cheB2 (AMOR_32450): chemotaxis response regulator protein-glutamate methylesterase of group 2 operon [K03412; EC 3.1.1.61, 3.5.1.44]
- cheB_2 (AMOR_32590): chemotaxis response regulator protein-glutamate methylesterase [K03412; EC 3.1.1.61, 3.5.1.44]
- AMOR_37750: chemotaxis protein-glutamate methylesterase [K03412; EC 3.1.1.61, 3.5.1.44]
- cheB_3 (AMOR_44830): chemotaxis protein CheB [K03412; EC 3.1.1.61, 3.5.1.44]
- cheB3 (AMOR_48870): chemotaxis response regulator protein-glutamate methylesterase of group 3 operon [K03412; EC 3.1.1.61, 3.5.1.44]
- cheB_4 (AMOR_50820): chemotaxis response regulator protein-glutamate methylesterase [K03412; EC 3.1.1.61, 3.5.1.44]
- AMOR_32510: hypothetical protein [K02658]
- AMOR_14130: hypothetical protein [K10914]
- AMOR_54560: DNA-binding response regulator [K15012]
- ccoN (AMOR_09080): cytochrome c oxidase, cbb3-type subunit I [K00404; EC 7.1.1.9]
- AMOR_36710: cytochrome ubiquinol oxidase subunit I [K00425; EC 7.1.1.7]
- AMOR_50070: sugar ABC transporter substrate-binding protein [K01991]
- AMOR_12960: exopolysaccharide biosynthesis protein BceE [K01991]
- gfcE (AMOR_24220): polysaccharide export protein Wza [K01991]
- AMOR_12950: protein-tyrosine-phosphatase [K25307; EC 3.1.3.48]
- AMOR_24240: protein-tyrosine-phosphatase [K25307; EC 3.1.3.48]
- AMOR_12940: tyrosine kinase BceF [K16692; EC 2.7.10.3]
- AMOR_24230: tyrosine kinase BceF [K16692; EC 2.7.10.3]
- AMOR_22860: UDP-N-acetyl glucosamine 2-epimerase [K01791; EC 5.1.3.14]
